Pentose phosphate pathway in Ramlibacter pinisoli

Class: Carbohydrate degradation. Proteins placed by automatic annotation (unreviewed entries).

Sub-pathway: D-ribose 5-phosphate from D-ribulose 5-phosphate (non-oxidative stage)
Step 1 of 1: ribose-5-phosphate isomerase (EC 5.3.1.6). Genes: rpiA (GON04_01955, A0A6N8IN00)
  aldehydo-D-ribose 5-phosphate = D-ribulose 5-phosphate [RHEA:14657]

Sub-pathway: D-glyceraldehyde 3-phosphate and beta-D-fructose 6-phosphate from D-ribose 5-phosphate and D-xylulose 5-phosphate (non-oxidative stage)
Step 2 of 3: transaldolase (EC 2.2.1.2). Genes: tal (GON04_12770, A0A6N8IU13)
  D-sedoheptulose 7-phosphate + D-glyceraldehyde 3-phosphate = D-erythrose 4-phosphate + beta-D-fructose 6-phosphate [RHEA:17053]

Sub-pathway: D-ribulose 5-phosphate from D-glucose 6-phosphate (oxidative stage)
Step 1 of 3: glucose-6-phosphate dehydrogenase (NADP(+)) (EC 1.1.1.49); glucose-6-phosphate dehydrogenase [NAD(P)(+)] (EC 1.1.1.363). Genes: zwf (GON04_12775, A0A6N8ITP2)
  D-glucose 6-phosphate + NADP(+) = 6-phospho-D-glucono-1,5-lactone + NADPH + H(+) [RHEA:15841]
